A KEGG organism pathway
Organism: Gloeomargarita lithophora (Prokaryotes > Bacteria > Cyanobacteriota > Gloeomargarita)
Derived from the reference map by orthology, which does not show that the pathway is active here.

Reactions
* gamma-L-Glutamyl-L-cysteine => Glutathione. ATP + gamma-L-Glutamyl-L-cysteine + Glycine <=> ADP + Orthophosphate + Glutathione (R00497, EC 6.3.2.3). Catalysed by glutathione synthase: gshB (GlitD10_1767).
* Cys-Gly => Glycine + L-Cysteine. Cys-Gly + H2O <=> L-Cysteine + Glycine (R00899, EC 3.4.11.1). Catalysed by leucyl aminopeptidase: pepA (GlitD10_0516).
* RX + Glutathione => R-S-Glutathione. RX + Glutathione <=> Halide + R-S-Glutathione (R03522, EC 2.5.1.18). Catalysed by glutathione S-transferase: gst-1 (GlitD10_2442), gst-2 (GlitD10_2787), gst-3 (GlitD10_2842), gst-5 (GlitD10_2901).
* R-S-Cysteinylglycine => S-Substituted L-cysteine + Glycine. R-S-Cysteinylglycine + H2O <=> S-Substituted L-cysteine + Glycine (R04951, EC 3.4.11.1). Catalysed by leucyl aminopeptidase: pepA.
* NADP+ => NADPH. Isocitrate + NADP+ <=> 2-Oxoglutarate + CO2 + NADPH + H+ (R00267, EC 1.1.1.42). Catalysed by isocitrate dehydrogenase: GlitD10_1932.
* NADP+ => NADPH. 6-Phospho-D-gluconate + NADP+ <=> D-Ribulose 5-phosphate + CO2 + NADPH + H+ (R01528, EC 1.1.1.44). Catalysed by 6-phosphogluconate dehydrogenase: gnd (GlitD10_0075).
* NADP+ => NADPH. beta-D-Glucose 6-phosphate + NADP+ <=> D-Glucono-1,5-lactone 6-phosphate + NADPH + H+ (R02736, EC 1.1.1.363, 1.1.1.49). Catalysed by glucose-6-phosphate 1-dehydrogenase: zwf (GlitD10_1597).

The pathway described above: Glutathione metabolism - Gloeomargarita lithophora
KEGG pathway glt00480
Class: Metabolism > Metabolism of other amino acids
